Cysteine Metabolism in Thermosulfidibacter takaii ABI70S6
Subsystem of EMBL GEMs Thermosulfidibacter takaii ABI70S6, a genome-scale metabolic model of Thermosulfidibacter takaii ABI70S6. It holds 9 reactions and 14 genes.
The model file names no subsystems; reactions are grouped by the subsystem or pathway that their identifiers have in BiGG, VMH, KEGG or MetaCyc, so a group may be only a fragment of its pathway.

- Cys-Gly + H2O → L-Cysteine + Glycine in the cytosol. Alanyl aminopeptidase (cys-gly) (EC 3.4.13.18), encoded by WP_068549621.1.
- 2-Oxoglutarate + L-Cysteine ⇌ L-Glutamate + Mercaptopyruvate in the cytosol. Cysteine transaminase (EC 2.6.1.3), encoded by WP_068549494.1.
- ATP + GTP + H2O + Sulfate → Adenosine 5'-phosphosulfate + GDP + Phosphate + Diphosphate in the cytosol. Sulfate adenyltransferase (EC 2.7.7.4), encoded by WP_068550216.1 or (WP_068548942.1 and WP_068548944.1).
- Adenosine 5'-phosphosulfate + ATP → ADP + H+ + 3'-Phosphoadenylyl sulfate in the cytosol. Adenylyl-sulfate kinase (EC 2.7.1.25), encoded by WP_068548940.1 or WP_068548946.1 or WP_068550098.1.
- 3'-Phosphoadenylyl sulfate + Reduced thioredoxin → 2 H+ + Adenosine 3',5'-bisphosphate + Sulfite + Oxidized thioredoxin in the cytosol. Phosphoadenylyl-sulfate reductase (thioredoxin) (EC 1.8.4.8), encoded by WP_068549367.1.
- H2O + Adenosine 3',5'-bisphosphate → AMP + Phosphate in the cytosol. 3',5'-bisphosphate nucleotidase (EC 3.1.3.7), encoded by WP_068549210.1.
- Acetyl-CoA + L-Serine ⇌ O-Acetyl-L-serine + Coenzyme A in the cytosol. Serine O-acetyltransferase (EC 2.3.1.30), encoded by WP_068550656.1.
- O-Acetyl-L-serine + Hydrogen sulfide → Acetate + L-Cysteine + H+ in the cytosol. Cysteine synthase (EC 2.5.1.65), encoded by WP_068550510.1 or WP_068550745.1.
- O-Acetyl-L-serine + Thiosulfate → Acetate + S-Sulfo-L-cysteine in the cytosol. O-acetyl-L-serine sulfhydrylase (EC 2.5.1.47), encoded by WP_068549420.1.